ecHumanGEM_batch (ecModels, model): Nucleotide metabolism (part 1 of 3)
Organism: Homo sapiens
564 reactions and 160 genes.

1. HMR_5394, EC 3.5.4.15
   guanosine + H2O => NH3 + xanthosine  (cytosol)

2. HMR_8484
   ATP + inosine => ADP + H+ + IMP  (mitochondria)

3. (No1)
   ATP [mitochondria] + H2O [mitochondria] + 0.0011574 prot_Q9BY32 [cytosol] => AMP [mitochondria] + H+ [mitochondria] + PPi [mitochondria]
   Genes: ITPA

4. (arm)
   ADP + H2O => pmet_HMR_3999  (extracellular)
   Genes: ENTPD1 or ENTPD3 or ENTPD8

5. (No1)
   3.5935e-06 prot_P49961 [cytosol] + pmet_HMR_3999 [extracellular] => AMP [extracellular] + H+ [extracellular] + Pi [extracellular]
   Genes: ENTPD1

6. (No2)
   3.5935e-06 prot_O75355 [cytosol] + pmet_HMR_3999 [extracellular] => AMP [extracellular] + H+ [extracellular] + Pi [extracellular]
   Genes: ENTPD3

7. (No3)
   3.5935e-06 prot_Q5MY95 [cytosol] + pmet_HMR_3999 [extracellular] => AMP [extracellular] + H+ [extracellular] + Pi [extracellular]
   Genes: ENTPD8

8. (No1)
   ATP + thymidine + 9.8503e-07 prot_P04183 => ADP + dTMP + H+  (cytosol)
   Genes: TK1

9. (arm)
   H2O + UTP => pmet_HMR_4061  (extracellular)
   Genes: ENTPD1 or ENTPD3 or ENTPD8

10. (No1)
   2.6864e-06 prot_P49961 [cytosol] + pmet_HMR_4061 [extracellular] => H+ [extracellular] + Pi [extracellular] + UDP [extracellular]
   Genes: ENTPD1

11. (No2)
   2.6864e-06 prot_O75355 [cytosol] + pmet_HMR_4061 [extracellular] => H+ [extracellular] + Pi [extracellular] + UDP [extracellular]
   Genes: ENTPD3

12. (No3)
   2.6864e-06 prot_Q5MY95 [cytosol] + pmet_HMR_4061 [extracellular] => H+ [extracellular] + Pi [extracellular] + UDP [extracellular]
   Genes: ENTPD8

13. (arm)
   adenosine + ATP => pmet_HMR_4083  (mitochondria)
   Genes: ADK or DCK

14. (No1)
   0.00055556 prot_P55263 [cytosol] + pmet_HMR_4083 [mitochondria] => ADP [mitochondria] + AMP [mitochondria] + H+ [mitochondria]
   Genes: ADK

15. (No2)
   0.00069444 prot_P27707 [cytosol] + pmet_HMR_4083 [mitochondria] => ADP [mitochondria] + AMP [mitochondria] + H+ [mitochondria]
   Genes: DCK

16. (arm)
   GTP + H2O => pmet_HMR_4136  (extracellular)
   Genes: ENTPD2 or DNM2 or DNM1L or EEF1A2 or DNM1 or ENTPD1 or EFL1 or EEF1A1 or GFM2 or EEF2 or ENTPD3 or GFM1 or CANT1 or TUFM or ENTPD5 or ENTPD8 or ENTPD4 or ENTPD6 or DNM3

17. (No1)
   0.03655 prot_Q9Y5L3 [cytosol] + pmet_HMR_4136 [extracellular] => GDP [extracellular] + H+ [extracellular] + Pi [extracellular]
   Genes: ENTPD2

18. (No2)
   pmet_HMR_4136 [extracellular] + 0.00015873 prot_P50570 [cytosol] => GDP [extracellular] + H+ [extracellular] + Pi [extracellular]
   Genes: DNM2

19. (No3)
   pmet_HMR_4136 [extracellular] + 0.00015873 prot_O00429 [cytosol] => GDP [extracellular] + H+ [extracellular] + Pi [extracellular]
   Genes: DNM1L

20. (No4)
   pmet_HMR_4136 [extracellular] + 0.00015873 prot_Q05639 [cytosol] => GDP [extracellular] + H+ [extracellular] + Pi [extracellular]
   Genes: EEF1A2

21. (No5)
   pmet_HMR_4136 [extracellular] + 0.00015873 prot_Q05193 [cytosol] => GDP [extracellular] + H+ [extracellular] + Pi [extracellular]
   Genes: DNM1

22. (No6)
   3.4336e-06 prot_P49961 [cytosol] + pmet_HMR_4136 [extracellular] => GDP [extracellular] + H+ [extracellular] + Pi [extracellular]
   Genes: ENTPD1

23. (No7)
   pmet_HMR_4136 [extracellular] + 0.00015873 prot_Q7Z2Z2 [cytosol] => GDP [extracellular] + H+ [extracellular] + Pi [extracellular]
   Genes: EFL1

24. (No8)
   pmet_HMR_4136 [extracellular] + 0.00015873 prot_P68104 [cytosol] => GDP [extracellular] + H+ [extracellular] + Pi [extracellular]
   Genes: EEF1A1

25. (No9)
   pmet_HMR_4136 [extracellular] + 0.00015873 prot_Q969S9 [cytosol] => GDP [extracellular] + H+ [extracellular] + Pi [extracellular]
   Genes: GFM2

26. (No10)
   pmet_HMR_4136 [extracellular] + 0.00015873 prot_P13639 [cytosol] => GDP [extracellular] + H+ [extracellular] + Pi [extracellular]
   Genes: EEF2

27. (No11)
   3.4336e-06 prot_O75355 [cytosol] + pmet_HMR_4136 [extracellular] => GDP [extracellular] + H+ [extracellular] + Pi [extracellular]
   Genes: ENTPD3

28. (No12)
   pmet_HMR_4136 [extracellular] + 0.00015873 prot_Q96RP9 [cytosol] => GDP [extracellular] + H+ [extracellular] + Pi [extracellular]
   Genes: GFM1

29. (No13)
   0.03655 prot_Q8WVQ1 [cytosol] + pmet_HMR_4136 [extracellular] => GDP [extracellular] + H+ [extracellular] + Pi [extracellular]
   Genes: CANT1

30. (No14)
   pmet_HMR_4136 [extracellular] + 0.00015873 prot_P49411 [cytosol] => GDP [extracellular] + H+ [extracellular] + Pi [extracellular]
   Genes: TUFM

31. (No15)
   0.03655 prot_O75356 [cytosol] + pmet_HMR_4136 [extracellular] => GDP [extracellular] + H+ [extracellular] + Pi [extracellular]
   Genes: ENTPD5

32. (No16)
   3.4336e-06 prot_Q5MY95 [cytosol] + pmet_HMR_4136 [extracellular] => GDP [extracellular] + H+ [extracellular] + Pi [extracellular]
   Genes: ENTPD8

33. (No17)
   0.03655 prot_Q9Y227 [cytosol] + pmet_HMR_4136 [extracellular] => GDP [extracellular] + H+ [extracellular] + Pi [extracellular]
   Genes: ENTPD4

34. (No18)
   0.03655 prot_O75354 [cytosol] + pmet_HMR_4136 [extracellular] => GDP [extracellular] + H+ [extracellular] + Pi [extracellular]
   Genes: ENTPD6

35. (No19)
   pmet_HMR_4136 [extracellular] + 0.00015873 prot_Q9UQ16 [cytosol] => GDP [extracellular] + H+ [extracellular] + Pi [extracellular]
   Genes: DNM3

36. (arm)
   ATP + cytidine => pmet_HMR_4180  (cytosol)
   Genes: UCK1 or UCK2 or UCKL1

37. (No1)
   8.6806e-05 prot_Q9HA47 + pmet_HMR_4180 => ADP + CMP + H+  (cytosol)
   Genes: UCK1

38. (No2)
   8.6806e-05 prot_Q9BZX2 + pmet_HMR_4180 => ADP + CMP + H+  (cytosol)
   Genes: UCK2

39. (No3)
   8.6806e-05 prot_Q9NWZ5 + pmet_HMR_4180 => ADP + CMP + H+  (cytosol)
   Genes: UCKL1

40. (arm)
   ATP + H+ + sulfate => pmet_HMR_4185  (cytosol)
   Genes: PAPSS1 or PAPSS2

41. (No1)
   pmet_HMR_4185 + 5.1536e-06 prot_O43252 => adenylyl sulfate + PPi  (cytosol)
   Genes: PAPSS1

42. (arm)
   adenylyl sulfate + ATP => pmet_HMR_4186  (cytosol)
   Genes: PAPSS1 or PAPSS2

43. (No1)
   5.1536e-06 prot_O43252 + pmet_HMR_4186 => ADP + H+ + PAPS  (cytosol)
   Genes: PAPSS1

44. (No2)
   5.1536e-06 prot_O95340 + pmet_HMR_4186 => ADP + H+ + PAPS  (cytosol)
   Genes: PAPSS2

45. (No2)
   pmet_HMR_4185 + 5.1536e-06 prot_O95340 => adenylyl sulfate + PPi  (cytosol)
   Genes: PAPSS2

46. (arm)
   H2O + IDP => pmet_HMR_4342  (extracellular)
   Genes: ENTPD2 or ENTPD1 or ENTPD3 or CANT1 or ENTPD5 or ENTPD8 or ENTPD4 or ENTPD6

47. (No1)
   0.017361 prot_Q9Y5L3 [cytosol] + pmet_HMR_4342 [extracellular] => H+ [extracellular] + IMP [extracellular] + Pi [extracellular]
   Genes: ENTPD2

48. (No2)
   3.4766e-06 prot_P49961 [cytosol] + pmet_HMR_4342 [extracellular] => H+ [extracellular] + IMP [extracellular] + Pi [extracellular]
   Genes: ENTPD1

49. (No3)
   3.4766e-06 prot_O75355 [cytosol] + pmet_HMR_4342 [extracellular] => H+ [extracellular] + IMP [extracellular] + Pi [extracellular]
   Genes: ENTPD3

50. (No4)
   0.017361 prot_Q8WVQ1 [cytosol] + pmet_HMR_4342 [extracellular] => H+ [extracellular] + IMP [extracellular] + Pi [extracellular]
   Genes: CANT1

51. (No5)
   0.017361 prot_O75356 [cytosol] + pmet_HMR_4342 [extracellular] => H+ [extracellular] + IMP [extracellular] + Pi [extracellular]
   Genes: ENTPD5

52. (No6)
   3.4766e-06 prot_Q5MY95 [cytosol] + pmet_HMR_4342 [extracellular] => H+ [extracellular] + IMP [extracellular] + Pi [extracellular]
   Genes: ENTPD8

53. (No7)
   0.017361 prot_Q9Y227 [cytosol] + pmet_HMR_4342 [extracellular] => H+ [extracellular] + IMP [extracellular] + Pi [extracellular]
   Genes: ENTPD4

54. (No8)
   0.017361 prot_O75354 [cytosol] + pmet_HMR_4342 [extracellular] => H+ [extracellular] + IMP [extracellular] + Pi [extracellular]
   Genes: ENTPD6

55. (No1)
   ATP [mitochondria] + thymidine [mitochondria] + 9.8503e-07 prot_O00142 [cytosol] => ADP [mitochondria] + dTMP [mitochondria] + H+ [mitochondria]
   Genes: TK2

56. (No1)
   ATP [mitochondria] + deoxyguanosine [mitochondria] + 0.0039683 prot_Q16854 [cytosol] => ADP [mitochondria] + dGMP [mitochondria] + H+ [mitochondria]
   Genes: DGUOK

57. (reversible)
   dATP + dGMP => dADP + dGDP  (mitochondria)

58. HMR_8481
   dADP + dGDP => dATP + dGMP  (mitochondria)

59. (No1)
   ATP + deoxyadenosine + 1.5432e-06 prot_P00813 => ADP + dAMP + H+  (cytosol)
   Genes: ADA

60. (reversible) (No1)
   dAMP + dATP + 3.1584e-07 prot_Q9Y6K8 => 2 dADP  (cytosol)
   Genes: AK5

61. (No1)
   2 dADP + 3.1584e-07 prot_Q9Y6K8 => dAMP + dATP  (cytosol)
   Genes: AK5

62. (arm)
   0.3 dATP + 0.2 dCTP + 0.2 dGTP + 0.3 dTTP => pmet_HMR_7160  (cytosol)
   Genes: (POLE4 and POLE3) or (POLD1 and POLD3 and POLD2 and POLD4) or (POLA2 and POLA1) or (POLA2 and POLD1 and POLD3 and POLE2 and POLA1 and POLD2 and POLE4 and POLE3 and POLD4 and POLE) or REV3L or POLQ or POLB or POLI or RFC5 or TENT4A or POLK or POLM or POLN or MYBBP1A or POLG or POLL or POLH or POLG2

63. (No1)
   pmet_HMR_7160 + 0.00010004 prot_Q9NR33 + 0.00010004 prot_Q9NRF9 => DNA + PPi  (cytosol)
   Genes: POLE4 and POLE3

64. (arm)
   DNA + H2O => pmet_HMR_7163  (cytosol)
   Genes: (RAD1 and RAD9A) or ENSG00000164053 or TREX2 or TREX1

65. (No1)
   pmet_HMR_7163 + 0.00075075 prot_O60671 + 0.00075075 prot_Q99638 => 0.3 dAMP + 0.2 dCMP + 0.2 dGMP + 0.3 dTMP + H+  (cytosol)
   Genes: RAD1 and RAD9A

66. (No1)
   dCMP + H2O + 2.8935e-07 prot_P32321 => dUMP + NH3  (cytosol)
   Genes: DCTD

67. (reversible) (No1)
   ATP + dUMP + 5.787e-05 prot_P23919 => ADP + dUDP  (cytosol)
   Genes: DTYMK

68. (No1)
   dUDP + H2O + 3.0292e-05 prot_P33316 => dUMP + H+ + Pi  (cytosol)
   Genes: DUT

69. (No1)
   ADP + dUDP + 5.787e-05 prot_P23919 => ATP + dUMP  (cytosol)
   Genes: DTYMK

70. (reversible) (No1)
   dCMP + dGTP + 3.8052e-06 prot_P30085 => dCDP + dGDP  (cytosol)
   Genes: CMPK1

71. (No1)
   dCDP + H2O + 2.9869e-05 prot_Q9H773 => dCMP + H+ + Pi  (cytosol)
   Genes: DCTPP1

72. (reversible) (No1)
   dCMP + dCTP + 3.8052e-06 prot_P30085 => 2 dCDP  (cytosol)
   Genes: CMPK1

73. (No1)
   dCDP + UDP + 3.1584e-07 prot_P30085 => dCTP + UMP  (cytosol)
   Genes: CMPK1

74. (reversible) (No1)
   dCTP + UMP + 1.4775e-06 prot_P30085 => dCDP + UDP  (cytosol)
   Genes: CMPK1

75. (No1)
   dCDP + dGDP + 3.1584e-07 prot_P30085 => dCMP + dGTP  (cytosol)
   Genes: CMPK1

76. (reversible) (No1)
   dATP + dCMP + 3.8052e-06 prot_P30085 => dADP + dCDP  (cytosol)
   Genes: CMPK1

77. (No1)
   dADP + UDP + 3.1584e-07 prot_P30085 => dATP + UMP  (cytosol)
   Genes: CMPK1

78. (reversible) (No1)
   dATP + UMP + 1.4775e-06 prot_P30085 => dADP + UDP  (cytosol)
   Genes: CMPK1

79. (No1)
   dADP + dCDP + 3.1584e-07 prot_P30085 => dATP + dCMP  (cytosol)
   Genes: CMPK1

80. (reversible) (No1)
   CMP + dATP + 2.1368e-06 prot_P30085 => CDP + dADP  (cytosol)
   Genes: CMPK1

81. (No1)
   CDP + GDP + 3.1584e-07 prot_P30085 => CMP + GTP  (cytosol)
   Genes: CMPK1

82. (No1)
   ADP + CDP + 1.4775e-06 prot_P30085 => ATP + CMP  (cytosol)
   Genes: CMPK1

83. (arm)
   0.18 ADP + 0.3 CDP + 0.34 GDP + 0.18 UDP => pmet_HMR_7162  (cytosol)
   Genes: (POLR3G or POLR3GL) and (PAPOLA or PAPOLG or TENT2 or PAPOLB) and (TUT7 or TUT4 or TUT1) and POLR2J and POLR3B and POLR2B and POLR3E and POLR1H and POLR1A and POLR2E and POLRMT and POLR2F and POLR3H and POLR2C and POLR2I and MTPAP and POLR1B and POLR3F and POLR1E and POLR2D and POLR2K and POLR3A and POLR3K and POLR2H and POLR2G and POLR3D and POLR1C and POLR2L and ENSG00000181222 and POLR3C and ENSG00000186184

84. (No1)
   2.8345e-06 prot_O15318 + pmet_HMR_7162 => Pi + RNA  (cytosol)
   Genes: POLR3G

85. (arm)
   H2O + RNA => pmet_HMR_7164  (cytosol)
   Genes: (RAD1 and RAD9A) or ENSG00000164053 or TREX2 or TREX1

86. (No1)
   0.00075075 prot_O60671 + 0.00075075 prot_Q99638 + pmet_HMR_7164 => 0.18 AMP + 0.3 CMP + 0.34 GMP + H+ + 0.18 UMP  (cytosol)
   Genes: RAD1 and RAD9A

87. (reversible) (No1)
   CTP + UMP + 1.4775e-06 prot_P30085 => CDP + UDP  (cytosol)
   Genes: CMPK1

88. (No1)
   CDP + UDP + 3.1584e-07 prot_P30085 => CTP + UMP  (cytosol)
   Genes: CMPK1

89. (arm)
   0.18 ATP + 0.3 CTP + 0.34 GTP + 0.18 UTP => pmet_HMR_7161  (cytosol)
   Genes: (POLR3G or POLR3GL) and (PAPOLA or PAPOLG or TENT2 or PAPOLB) and (TUT7 or TUT4 or TUT1) and POLR2J and POLR3B and POLR2B and POLR3E and POLR1H and POLR1A and POLR2E and POLRMT and POLR2F and POLR3H and POLR2C and POLR2I and MTPAP and POLR1B and POLR3F and POLR1E and POLR2D and POLR2K and POLR3A and POLR3K and POLR2H and POLR2G and POLR3D and POLR1C and POLR2L and ENSG00000181222 and POLR3C and ENSG00000186184

90. (No1)
   pmet_HMR_7161 + 9.2764e-07 prot_O15318 => PPi + RNA  (cytosol)
   Genes: POLR3G

91. (No2)
   pmet_HMR_7161 + 0.00051546 prot_P51003 + 0.00051546 prot_Q9BT43 => PPi + RNA  (cytosol)
   Genes: POLR3GL and PAPOLA

92. (No3)
   pmet_HMR_7161 + 0.00051546 prot_Q9BWT3 => PPi + RNA  (cytosol)
   Genes: PAPOLG

93. (No4)
   pmet_HMR_7161 + 0.00051546 prot_Q6PIY7 => PPi + RNA  (cytosol)
   Genes: TENT2

94. (No5)
   pmet_HMR_7161 + 0.00051546 prot_Q5VYS8 + 0.00051546 prot_Q9NRJ5 => PPi + RNA  (cytosol)
   Genes: PAPOLB and TUT7

95. (No6)
   pmet_HMR_7161 + 0.091174 prot_Q5TAX3 => PPi + RNA  (cytosol)
   Genes: TUT4

96. (No7)
   9.2764e-07 prot_Q9Y535 + pmet_HMR_7161 + 9.2764e-07 prot_O00411 + 9.2764e-07 prot_O14802 + 9.2764e-07 prot_O15160 + 9.2764e-07 prot_O15514 + 9.2764e-07 prot_O95602 + 9.2764e-07 prot_P05423 + 9.2764e-07 prot_P19387 + 9.2764e-07 prot_P19388 + 9.2764e-07 prot_P24928 + 9.2764e-07 prot_P30876 + 9.2764e-07 prot_P36954 + 9.2764e-07 prot_P52434 + 9.2764e-07 prot_P52435 + 9.2764e-07 prot_P53803 + 9.2764e-07 prot_P61218 + 9.2764e-07 prot_P62487 + 9.2764e-07 prot_P62875 + 9.2764e-07 prot_Q9BUI4 + 9.2764e-07 prot_Q9GZS1 + 9.2764e-07 prot_Q9H1D9 + 9.2764e-07 prot_Q9H6E5 + 9.2764e-07 prot_Q9H9Y6 + 9.2764e-07 prot_Q9NVU0 + 9.2764e-07 prot_Q9NVV4 + 9.2764e-07 prot_Q9NW08 + 9.2764e-07 prot_Q9P1U0 + 9.2764e-07 prot_Q9Y2Y1 => PPi + RNA  (cytosol)
   Genes: TUT1 and POLR2J and POLR3B and POLR2B and POLR3E and POLR1H and POLR1A and POLR2E and POLRMT and POLR2F and POLR3H and POLR2C and POLR2I and MTPAP and POLR1B and POLR3F and POLR1E and POLR2D and POLR2K and POLR3A and POLR3K and POLR2H and POLR2G and POLR3D and POLR1C and POLR2L and ENSG00000181222 and POLR3C

97. (reversible) (No1)
   CTP + dCMP + 3.8052e-06 prot_P30085 => CDP + dCDP  (cytosol)
   Genes: CMPK1

98. (No1)
   CDP + dGDP + 3.1584e-07 prot_P30085 => CMP + dGTP  (cytosol)
   Genes: CMPK1

99. (reversible) (No1)
   dGTP + UMP + 1.4775e-06 prot_P30085 => dGDP + UDP  (cytosol)
   Genes: CMPK1

100. (No1)
   dGDP + UDP + 3.1584e-07 prot_P30085 => dGTP + UMP  (cytosol)
   Genes: CMPK1

101. (reversible) (No1)
   CMP + dGTP + 2.1368e-06 prot_P30085 => CDP + dGDP  (cytosol)
   Genes: CMPK1

102. (No1)
   CDP + dCDP + 3.1584e-07 prot_P30085 => CTP + dCMP  (cytosol)
   Genes: CMPK1

103. (reversible) (No1)
   CMP + CTP + 2.1368e-06 prot_P30085 => 2 CDP  (cytosol)
   Genes: CMPK1

104. (No1)
   2 CDP + 3.1584e-07 prot_P30085 => CMP + CTP  (cytosol)
   Genes: CMPK1

105. (No1)
   CDP + UDP + 3.1584e-07 prot_P30085 => CMP + UTP  (cytosol)
   Genes: CMPK1

106. (reversible) (No1)
   UMP + UTP + 1.4775e-06 prot_P30085 => 2 UDP  (cytosol)
   Genes: CMPK1

107. (reversible) (No1)
   dCMP + UTP + 3.8052e-06 prot_P30085 => dCDP + UDP  (cytosol)
   Genes: CMPK1

108. (No1)
   2 dCDP + 3.1584e-07 prot_P30085 => dCMP + dCTP  (cytosol)
   Genes: CMPK1

109. (reversible) (No1)
   dCMP + GTP + 3.1584e-07 prot_Q9Y6K8 => dCDP + GDP  (cytosol)
   Genes: AK5

110. (No1)
   dCDP + UDP + 3.1584e-07 prot_P30085 => dCMP + UTP  (cytosol)
   Genes: CMPK1

111. (reversible) (No1)
   CMP + UTP + 2.1368e-06 prot_P30085 => CDP + UDP  (cytosol)
   Genes: CMPK1

112. (No1)
   CDP + dADP + 3.1584e-07 prot_P30085 => CMP + dATP  (cytosol)
   Genes: CMPK1

113. (No1)
   CDP + dCDP + 3.1584e-07 prot_P30085 => CMP + dCTP  (cytosol)
   Genes: CMPK1

114. (reversible) (No1)
   CMP + dCTP + 2.1368e-06 prot_P30085 => CDP + dCDP  (cytosol)
   Genes: CMPK1

115. (No1)
   dCDP + GDP + 3.1584e-07 prot_Q9Y6K8 => dCMP + GTP  (cytosol)
   Genes: AK5

116. (reversible) (No1)
   GTP + UMP + 1.4775e-06 prot_P30085 => GDP + UDP  (cytosol)
   Genes: CMPK1

117. (No2)
   0.00075075 prot_Q8WXE1 + pmet_HMR_7164 => 0.18 AMP + 0.3 CMP + 0.34 GMP + H+ + 0.18 UMP  (cytosol)
   Genes: ENSG00000164053

118. (No3)
   0.00075075 prot_Q9BQ50 + pmet_HMR_7164 => 0.18 AMP + 0.3 CMP + 0.34 GMP + H+ + 0.18 UMP  (cytosol)
   Genes: TREX2

119. (No4)
   0.00075075 prot_Q9NSU2 + pmet_HMR_7164 => 0.18 AMP + 0.3 CMP + 0.34 GMP + H+ + 0.18 UMP  (cytosol)
   Genes: TREX1

120. (No2)
   0.0015432 prot_P51003 + 0.0015432 prot_Q9BT43 + pmet_HMR_7162 => Pi + RNA  (cytosol)
   Genes: POLR3GL and PAPOLA

121. (No3)
   0.0015432 prot_Q9BWT3 + pmet_HMR_7162 => Pi + RNA  (cytosol)
   Genes: PAPOLG

122. (No4)
   0.0015432 prot_Q6PIY7 + pmet_HMR_7162 => Pi + RNA  (cytosol)
   Genes: TENT2

123. (No5)
   0.0015432 prot_Q5VYS8 + 0.0015432 prot_Q9NRJ5 + pmet_HMR_7162 => Pi + RNA  (cytosol)
   Genes: PAPOLB and TUT7

124. (No6)
   0.30391 prot_Q5TAX3 + pmet_HMR_7162 => Pi + RNA  (cytosol)
   Genes: TUT4

125. (No7)
   2.8345e-06 prot_Q9Y535 + 2.8345e-06 prot_O00411 + 2.8345e-06 prot_O14802 + 2.8345e-06 prot_O15160 + 2.8345e-06 prot_O15514 + 2.8345e-06 prot_O95602 + 2.8345e-06 prot_P05423 + 2.8345e-06 prot_P19387 + 2.8345e-06 prot_P19388 + 2.8345e-06 prot_P24928 + 2.8345e-06 prot_P30876 + 2.8345e-06 prot_P36954 + 2.8345e-06 prot_P52434 + 2.8345e-06 prot_P52435 + 2.8345e-06 prot_P53803 + 2.8345e-06 prot_P61218 + 2.8345e-06 prot_P62487 + 2.8345e-06 prot_P62875 + 2.8345e-06 prot_Q9BUI4 + 2.8345e-06 prot_Q9GZS1 + 2.8345e-06 prot_Q9H1D9 + 2.8345e-06 prot_Q9H6E5 + 2.8345e-06 prot_Q9H9Y6 + 2.8345e-06 prot_Q9NVU0 + 2.8345e-06 prot_Q9NVV4 + 2.8345e-06 prot_Q9NW08 + 2.8345e-06 prot_Q9P1U0 + 2.8345e-06 prot_Q9Y2Y1 + pmet_HMR_7162 => Pi + RNA  (cytosol)
   Genes: TUT1 and POLR2J and POLR3B and POLR2B and POLR3E and POLR1H and POLR1A and POLR2E and POLRMT and POLR2F and POLR3H and POLR2C and POLR2I and MTPAP and POLR1B and POLR3F and POLR1E and POLR2D and POLR2K and POLR3A and POLR3K and POLR2H and POLR2G and POLR3D and POLR1C and POLR2L and ENSG00000181222 and POLR3C

126. (No2)
   pmet_HMR_7163 + 0.00075075 prot_Q8WXE1 => 0.3 dAMP + 0.2 dCMP + 0.2 dGMP + 0.3 dTMP + H+  (cytosol)
   Genes: ENSG00000164053

127. (No3)
   pmet_HMR_7163 + 0.00075075 prot_Q9BQ50 => 0.3 dAMP + 0.2 dCMP + 0.2 dGMP + 0.3 dTMP + H+  (cytosol)
   Genes: TREX2

128. (No4)
   pmet_HMR_7163 + 0.00075075 prot_Q9NSU2 => 0.3 dAMP + 0.2 dCMP + 0.2 dGMP + 0.3 dTMP + H+  (cytosol)
   Genes: TREX1

129. (No2)
   pmet_HMR_7160 + 0.00010004 prot_P28340 + 0.00010004 prot_P49005 + 0.00010004 prot_Q15054 + 0.00010004 prot_Q9HCU8 => DNA + PPi  (cytosol)
   Genes: POLD1 and POLD3 and POLD2 and POLD4

130. (No3)
   pmet_HMR_7160 + 0.00010004 prot_P09884 + 0.00010004 prot_Q14181 => DNA + PPi  (cytosol)
   Genes: POLA2 and POLA1

131. (No4)
   pmet_HMR_7160 + 0.00010004 prot_Q9NR33 + 0.00010004 prot_Q9NRF9 + 0.00010004 prot_P28340 + 0.00010004 prot_P49005 + 0.00010004 prot_Q15054 + 0.00010004 prot_Q9HCU8 + 0.00010004 prot_P09884 + 0.00010004 prot_Q14181 + 0.00010004 prot_P56282 + 0.00010004 prot_Q07864 => DNA + PPi  (cytosol)
   Genes: POLA2 and POLD1 and POLD3 and POLE2 and POLA1 and POLD2 and POLE4 and POLE3 and POLD4 and POLE

132. (No5)
   pmet_HMR_7160 + 0.00010004 prot_O60673 => DNA + PPi  (cytosol)
   Genes: REV3L

133. (No6)
   pmet_HMR_7160 + 0.00010004 prot_O75417 => DNA + PPi  (cytosol)
   Genes: POLQ

134. (No7)
   pmet_HMR_7160 + 0.00010004 prot_P06746 => DNA + PPi  (cytosol)
   Genes: POLB

135. (No8)
   pmet_HMR_7160 + 0.00010004 prot_Q9UNA4 => DNA + PPi  (cytosol)
   Genes: POLI

136. (No9)
   pmet_HMR_7160 + 1.0482e-08 prot_P40937 => DNA + PPi  (cytosol)
   Genes: RFC5

137. (No10)
   pmet_HMR_7160 + 0.0015432 prot_Q5XG87 => DNA + PPi  (cytosol)
   Genes: TENT4A

138. (No11)
   pmet_HMR_7160 + 0.00010004 prot_Q9UBT6 => DNA + PPi  (cytosol)
   Genes: POLK

139. (No12)
   pmet_HMR_7160 + 0.00010004 prot_Q9NP87 => DNA + PPi  (cytosol)
   Genes: POLM

140. (No13)
   pmet_HMR_7160 + 0.00010004 prot_Q7Z5Q5 => DNA + PPi  (cytosol)
   Genes: POLN

141. (No14)
   pmet_HMR_7160 + 1.0482e-08 prot_Q9BQG0 => DNA + PPi  (cytosol)
   Genes: MYBBP1A

142. (No15)
   pmet_HMR_7160 + 0.00010004 prot_P54098 => DNA + PPi  (cytosol)
   Genes: POLG

143. (No16)
   pmet_HMR_7160 + 0.00010004 prot_Q9UGP5 => DNA + PPi  (cytosol)
   Genes: POLL

144. (No17)
   pmet_HMR_7160 + 0.00010004 prot_Q9Y253 => DNA + PPi  (cytosol)
   Genes: POLH

145. (No18)
   pmet_HMR_7160 + 0.00010004 prot_Q9UHN1 => DNA + PPi  (cytosol)
   Genes: POLG2

146. (No1)
   10-formyl-THF + GAR + 1.7361e-05 prot_P22102 => H+ + N-formyl-GAR + THF  (cytosol)
   Genes: GART

147. (arm)
   AMP + H2O => pmet_HMR_7713  (lysosome)
   Genes: NT5C2 or NT5C1A or NT5C3A or NT5C or NT5E or NT5C3B or NT5C1B or NT5M or NT5C1B-RDH14

148. (No1)
   9.6117e-07 prot_P49902 [cytosol] + pmet_HMR_7713 [lysosome] => adenosine [lysosome] + Pi [lysosome]
   Genes: NT5C2

149. (No2)
   9.6117e-07 prot_Q9BXI3 [cytosol] + pmet_HMR_7713 [lysosome] => adenosine [lysosome] + Pi [lysosome]
   Genes: NT5C1A

150. (No3)
   9.6117e-07 prot_Q9H0P0 [cytosol] + pmet_HMR_7713 [lysosome] => adenosine [lysosome] + Pi [lysosome]
   Genes: NT5C3A

151. (No4)
   2.8607e-07 prot_Q8TCD5 [cytosol] + pmet_HMR_7713 [lysosome] => adenosine [lysosome] + Pi [lysosome]
   Genes: NT5C

152. (No5)
   9.6117e-07 prot_P21589 [cytosol] + pmet_HMR_7713 [lysosome] => adenosine [lysosome] + Pi [lysosome]
   Genes: NT5E

153. (No6)
   9.6117e-07 prot_Q969T7 [cytosol] + pmet_HMR_7713 [lysosome] => adenosine [lysosome] + Pi [lysosome]
   Genes: NT5C3B

154. (No7)
   9.6117e-07 prot_Q96P26 [cytosol] + pmet_HMR_7713 [lysosome] => adenosine [lysosome] + Pi [lysosome]
   Genes: NT5C1B

155. (No8)
   2.8607e-07 prot_Q9NPB1 [cytosol] + pmet_HMR_7713 [lysosome] => adenosine [lysosome] + Pi [lysosome]
   Genes: NT5M

156. (arm)
   H2O + UMP => pmet_HMR_7716  (lysosome)
   Genes: NT5C2 or NT5C1A or NT5C3A or NT5C or NT5E or NT5C3B or NT5C1B or NT5M or NT5C1B-RDH14

157. (No1)
   9.6117e-07 prot_P49902 [cytosol] + pmet_HMR_7716 [lysosome] => Pi [lysosome] + uridine [lysosome]
   Genes: NT5C2

158. (No2)
   9.6117e-07 prot_Q9BXI3 [cytosol] + pmet_HMR_7716 [lysosome] => Pi [lysosome] + uridine [lysosome]
   Genes: NT5C1A

159. (No3)
   9.6117e-07 prot_Q9H0P0 [cytosol] + pmet_HMR_7716 [lysosome] => Pi [lysosome] + uridine [lysosome]
   Genes: NT5C3A

160. (No4)
   2.8607e-07 prot_Q8TCD5 [cytosol] + pmet_HMR_7716 [lysosome] => Pi [lysosome] + uridine [lysosome]
   Genes: NT5C

161. (No5)
   9.6117e-07 prot_P21589 [cytosol] + pmet_HMR_7716 [lysosome] => Pi [lysosome] + uridine [lysosome]
   Genes: NT5E

162. (No6)
   9.6117e-07 prot_Q969T7 [cytosol] + pmet_HMR_7716 [lysosome] => Pi [lysosome] + uridine [lysosome]
   Genes: NT5C3B

163. (No7)
   9.6117e-07 prot_Q96P26 [cytosol] + pmet_HMR_7716 [lysosome] => Pi [lysosome] + uridine [lysosome]
   Genes: NT5C1B

164. (No8)
   2.8607e-07 prot_Q9NPB1 [cytosol] + pmet_HMR_7716 [lysosome] => Pi [lysosome] + uridine [lysosome]
   Genes: NT5M

165. (arm)
   CMP + H2O => pmet_HMR_7721  (lysosome)
   Genes: NT5C2 or NT5C1A or NT5C3A or NT5C or NT5E or NT5C3B or NT5C1B or NT5M or NT5C1B-RDH14

166. (No1)
   9.6117e-07 prot_P49902 [cytosol] + pmet_HMR_7721 [lysosome] => cytidine [lysosome] + Pi [lysosome]
   Genes: NT5C2

167. (No2)
   9.6117e-07 prot_Q9BXI3 [cytosol] + pmet_HMR_7721 [lysosome] => cytidine [lysosome] + Pi [lysosome]
   Genes: NT5C1A

168. (No3)
   9.6117e-07 prot_Q9H0P0 [cytosol] + pmet_HMR_7721 [lysosome] => cytidine [lysosome] + Pi [lysosome]
   Genes: NT5C3A

169. (No4)
   2.8607e-07 prot_Q8TCD5 [cytosol] + pmet_HMR_7721 [lysosome] => cytidine [lysosome] + Pi [lysosome]
   Genes: NT5C

170. (No5)
   9.6117e-07 prot_P21589 [cytosol] + pmet_HMR_7721 [lysosome] => cytidine [lysosome] + Pi [lysosome]
   Genes: NT5E

171. (No6)
   9.6117e-07 prot_Q969T7 [cytosol] + pmet_HMR_7721 [lysosome] => cytidine [lysosome] + Pi [lysosome]
   Genes: NT5C3B

172. (No7)
   9.6117e-07 prot_Q96P26 [cytosol] + pmet_HMR_7721 [lysosome] => cytidine [lysosome] + Pi [lysosome]
   Genes: NT5C1B

173. (No8)
   2.8607e-07 prot_Q9NPB1 [cytosol] + pmet_HMR_7721 [lysosome] => cytidine [lysosome] + Pi [lysosome]
   Genes: NT5M

174. (arm)
   dTMP + H2O => pmet_HMR_7725  (lysosome)
   Genes: NT5C2 or NT5C1A or NT5C3A or NT5C or NT5E or NT5C3B or NT5C1B or NT5M or NT5C1B-RDH14

175. (No1)
   9.6117e-07 prot_P49902 [cytosol] + pmet_HMR_7725 [lysosome] => Pi [lysosome] + thymidine [lysosome]
   Genes: NT5C2

176. (No2)
   9.6117e-07 prot_Q9BXI3 [cytosol] + pmet_HMR_7725 [lysosome] => Pi [lysosome] + thymidine [lysosome]
   Genes: NT5C1A

177. (No3)
   9.6117e-07 prot_Q9H0P0 [cytosol] + pmet_HMR_7725 [lysosome] => Pi [lysosome] + thymidine [lysosome]
   Genes: NT5C3A

178. (No4)
   2.8607e-07 prot_Q8TCD5 [cytosol] + pmet_HMR_7725 [lysosome] => Pi [lysosome] + thymidine [lysosome]
   Genes: NT5C

179. (No5)
   9.6117e-07 prot_P21589 [cytosol] + pmet_HMR_7725 [lysosome] => Pi [lysosome] + thymidine [lysosome]
   Genes: NT5E

180. (No6)
   9.6117e-07 prot_Q969T7 [cytosol] + pmet_HMR_7725 [lysosome] => Pi [lysosome] + thymidine [lysosome]
   Genes: NT5C3B

181. (No7)
   9.6117e-07 prot_Q96P26 [cytosol] + pmet_HMR_7725 [lysosome] => Pi [lysosome] + thymidine [lysosome]
   Genes: NT5C1B

182. (No8)
   2.8607e-07 prot_Q9NPB1 [cytosol] + pmet_HMR_7725 [lysosome] => Pi [lysosome] + thymidine [lysosome]
   Genes: NT5M

183. (arm)
   GMP + H2O => pmet_HMR_7728  (lysosome)
   Genes: NT5C2 or NT5C1A or NT5C3A or NT5C or NT5E or NT5C3B or NT5C1B or NT5M or NT5C1B-RDH14

184. (No1)
   9.6117e-07 prot_P49902 [cytosol] + pmet_HMR_7728 [lysosome] => guanosine [lysosome] + Pi [lysosome]
   Genes: NT5C2

185. (No2)
   9.6117e-07 prot_Q9BXI3 [cytosol] + pmet_HMR_7728 [lysosome] => guanosine [lysosome] + Pi [lysosome]
   Genes: NT5C1A

186. (No3)
   9.6117e-07 prot_Q9H0P0 [cytosol] + pmet_HMR_7728 [lysosome] => guanosine [lysosome] + Pi [lysosome]
   Genes: NT5C3A